Lysine biosynthesis in unclassified Lachnospiraceae (metagenomic species pangenome msp_0816c)
Subsystem of Gut microbiome atlas model msp_0816c, a genome-scale metabolic model of unclassified Lachnospiraceae (metagenomic species pangenome msp_0816c). It holds 15 reactions.
The model file names no subsystems; reactions are grouped by the subsystem or pathway that their identifiers have in BiGG, VMH, KEGG or MetaCyc, so a group may be only a fragment of its pathway.

- H2O + Acetyl-CoA + 2-Oxoglutarate -> CoA + H+ + Homocitrate in the cytosol. 2-Hydroxybutane-1,2,4-tricarboxylate 2-oxoglutarate-lyase (EC 2.3.3.14, 4.1.3.21), no gene assigned.
- 2-Oxoglutarate + L-2-Aminoadipate <-> L-Glutamate + 2-Oxoadipate in the cytosol. L-2-Aminoadipate:2-oxoglutarate aminotransferase (EC 2.6.1.39), no gene assigned.
- 2-Oxoglutarate + N-acetyl-LL-2,6-diaminopimelate <-> L-Glutamate + L-2-Acetamido-6-oxopimelate in the cytosol. Acetyl-L,L-diaminopimelate aminotransferase (EC 2.6.1.-), no gene assigned.
- 2-Oxoglutarate + N-Succinyl-L-2,6-diaminopimelate <-> L-Glutamate + N-Succinyl-L-2-amino-6-oxopimelate in the cytosol. N-Succinyl-L-2,6-diaminoheptanedioate:2-ocoglytarate (EC 2.6.1.17), no gene assigned.
- H2O + Acetyl-CoA + tetrahydrodipicolinate <-> CoA + L-2-Acetamido-6-oxopimelate in the cytosol. Acetyl-CoA:L-2,3,4,5-tetrahydrodipicolinate N2-acetyltransferase (EC 2.3.1.89), no gene assigned.
- H2O + N-acetyl-LL-2,6-diaminopimelate -> Acetate + LL-2,6-Diaminopimelate in the cytosol. N6-Acetyl-LL-2,6-diaminoheptanedioate amidohydrolase (EC 3.5.1.47), no gene assigned.
- H2O + N-Succinyl-L-2,6-diaminopimelate <-> Succinate + LL-2,6-Diaminopimelate in the cytosol. N-Succinyl-LL-2,6-diaminoheptanedioate amidohydrolase (EC 3.5.1.18), no gene assigned.
- LL-2,6-Diaminopimelate <-> meso-2,6-Diaminopimelate in the cytosol. LL-2,6-Diaminoheptanedioate 2-epimerase (EC 5.1.1.7), no gene assigned.
- H+ + meso-2,6-Diaminopimelate -> CO2 + L-Lysine in the cytosol. meso-2,6-Diaminoheptanedioate carboxy-lyase (EC 4.1.1.20), no gene assigned.
- H2O + NADP + meso-2,6-Diaminopimelate <-> NADPH + NH3 + H+ + L-2-Amino-6-oxopimelate in the cytosol. meso-2,6-diaminoheptanedioate:NADP+ oxidoreductase (deaminating) (EC 1.4.1.16), no gene assigned.
- ATP + meso-2,6-Diaminopimelate + UDP-N-acetylmuramoyl-L-alanyl-D-glutamate -> ADP + Phosphate + H+ + UDP-N-acetylmuramoyl-L-alanyl-D-gamma-glutamyl-meso-2-6-diaminopimelate in the cytosol. UDP-N-acetylmuramoyl-L-alanyl-D-glutamate:meso-2,6- (EC 6.3.2.13), no gene assigned.
- ATP + Ala-Ala + UDP-N-acetylmuramoyl-L-alanyl-D-gamma-glutamyl-meso-2-6-diaminopimelate -> ADP + Phosphate + H+ + UDP-N-acetylmuramoyl-L-alanyl-D-glutamyl-6-carboxy-L-lysyl-D-alanyl- D-alanine in the cytosol. UDP-N-acetylmuramoyl-L-alanyl-D-glutamyl-meso-2,6- (EC 6.3.2.10, 6.3.2.15), no gene assigned.
- 2-Oxoglutarate + LL-2,6-Diaminopimelate -> H2O + L-Glutamate + H+ + tetrahydrodipicolinate in the cytosol. LL-2,6-diaminoheptanedioate:2-oxoglutarate aminotransferase (EC 2.6.1.83), no gene assigned.
- NAD + tetrahydrodipicolinate <-> NADH + H+ + Dihydrodipicolinate in the cytosol. 2,3,4,5-Tetrahydrodipicolinate:NAD+ oxidoreductase (EC 1.3.1.26), no gene assigned.
- NADP + tetrahydrodipicolinate <-> NADPH + H+ + Dihydrodipicolinate in the cytosol. 2,3,4,5-Tetrahydrodipicolinate:NADP+ oxidoreductase (EC 1.3.1.26), no gene assigned.